Lipoprotein biosynthesis (diacylglyceryl transfer) in Prevotella heparinolytica

Class: Protein modification. Proteins placed by automatic annotation (unreviewed entries).

Member: phosphatidylglycerol--prolipoprotein diacylglyceryl transferase (EC 2.5.1.145). Genes: lgt (EII33_03565, A0A3P2AAN7), lgt (EII33_03570, A0A3P2AEG9)
  L-cysteinyl-[prolipoprotein] + a 1,2-diacyl-sn-glycero-3-phospho-(1'-sn-glycerol) = an S-1,2-diacyl-sn-glyceryl-L-cysteinyl-[prolipoprotein] + sn-glycerol 1-phosphate + H(+) [RHEA:56712]
